Coenzyme A biosynthesis in Hazenella coriacea

Class: Cofactor biosynthesis. Proteins placed by automatic annotation (unreviewed entries).

Sub-pathway: CoA from (R)-pantothenate
Step 1 of 5: pantothenate kinase (EC 2.7.1.33). Genes: coaX (EDD58_104148, A0A4R3L403)
  (R)-pantothenate + ATP = (R)-4'-phosphopantothenate + ADP + H(+) [RHEA:16373]
Step 3 of 5: phosphopantothenoylcysteine decarboxylase (EC 4.1.1.36); phosphopantothenate--cysteine ligase (CTP) (EC 6.3.2.5). Genes: coaBC (EDD58_10912, A0A4R3L0P1)
  N-[(R)-4-phosphopantothenoyl]-L-cysteine + H(+) = (R)-4'-phosphopantetheine + CO2 [RHEA:16793]
  (R)-4'-phosphopantothenate + L-cysteine + CTP = N-[(R)-4-phosphopantothenoyl]-L-cysteine + CMP + diphosphate + H(+) [RHEA:19397]
Step 4 of 5: pantetheine-phosphate adenylyltransferase (EC 2.7.7.3). Genes: coaD (EDD58_10942, A0A4R3L3A8)
  (R)-4'-phosphopantetheine + ATP + H(+) = 3'-dephospho-CoA + diphosphate [RHEA:19801]
Step 5 of 5: dephospho-CoA kinase (EC 2.7.1.24). Genes: coaE (EDD58_101365, A0A4R3LEF7)
  3'-dephospho-CoA + ATP = ADP + CoA + H(+) [RHEA:18245]
